Organism: Proteiniclasticum QWL-01, genome GCF_029590275.1 (Clostridia); 4 of 11 orthologous groups of one pathway present.

- CutA, Glyceraldehyde dehydrogenase large chain (COG1529; EC 1.2.99.8): P6M73_RS13280 (WP_277853515.1, 768 aa), P6M73_RS16120 (WP_277854035.1, 856 aa), P6M73_RS16255 (WP_277854059.1, 771 aa), P6M73_RS16275 (WP_277854063.1, 754 aa)
  D-glyceraldehyde + A + H2O = (R)-glycerate + AH2 + H(+)
- CutB, Glyceraldehyde dehydrogenase medium chain (COG1319; EC 1.2.99.8): P6M73_RS13270 (WP_277853513.1, 261 aa), P6M73_RS16250 (WP_277854058.1, 289 aa), P6M73_RS16265 (WP_277854061.1, 287 aa)
  D-glyceraldehyde + A + H2O = (R)-glycerate + AH2 + H(+)
- CutC, Glyceraldehyde dehydrogenase small chain (COG2080; EC 1.2.99.8): P6M73_RS13275 (WP_277853514.1, 158 aa), P6M73_RS16120 (WP_277854035.1, 856 aa), P6M73_RS16245 (WP_277854057.1, 158 aa), P6M73_RS16270 (WP_277854062.1, 157 aa)
  D-glyceraldehyde + A + H2O = (R)-glycerate + AH2 + H(+)
- GarK, Glycerate 2-kinase (COG1929; EC 2.7.1.165): P6M73_RS07900 (WP_277855565.1, 379 aa)
  (R)-glycerate + ATP = (2R)-2-phosphoglycerate + ADP + H(+)
Not found in this genome: Gdh (COG1063), Gld (COG2303), Gnl (COG3386), GntK (COG3265), GntF (COG1070), Gad (COG4948), GckA (COG2379)

Pathway or system: Non-phosphorylated Entner-Doudoroff pathway.
